mRNA surveillance pathway - Oryza sativa japonica (Japanese rice)
KEGG pathway osa03015
Organism: Oryza sativa japonica (Japanese rice) (Eukaryotes > Plants > Monocots > Grass family)
Projected from a reference pathway through KEGG orthologs, so not all of it need apply to this organism.
Class: Genetic Information Processing > Translation

The mRNA surveillance pathway is a quality control mechanism that detects and degrades abnormal mRNAs. These pathways include nonsense-mediated mRNA decay (NMD), nonstop mRNA decay (NSD), and no-go decay (NGD). NMD is a mechanism that eliminates mRNAs containing premature translation-termination codons (PTCs). In vertebrates, PTCs trigger efficient NMD when located upstream of an exon junction complex (EJC). Upf3, together with Upf1 and Upf2, may signal the presence of the PTC to the 5'end of the transcript, resulting in decapping and rapid exonucleolytic digestion of the mRNA. In the NSD pathway, which targets mRNAs lacking termination codons, the ribosome is believed to translate through the 3' untranslated region and stall at the end of the poly(A) tail. NSD involves an eRF3-like protein, Ski7p, which is hypothesized to bind the empty A site of the ribosome and recruit the exosome to degrade the mRNA from the 3' end. NGD targets mRNAs with stalls in translation elongation for endonucleolytic cleavage in a process involving the Dom34 and Hbs1 proteins.

[Interactions and regulation (reference wiring, genes placed by orthology)]
ABH1 binds CBP20 and 4343292 [UPF1].
4337444 [NUDT21]/4345502 [NUDT21] binds 4345901 [CPSF6_7]/4347363 [CPSF6_7].
P0027A02.1 binds 4344833 [PCF11]/4347878 [PCF11].
The complex of 4334816 [CPSF3] + 4347905 [CPSF2] + 9266269 [CPSF1] + OsC3H45 binds the complex of 4325772 [PFS2] + 4339488 [WDR82]/4343770 [WDR82] + OJ1364E02.17 group (OJ1364E02.17, 4326473 [PPP1C], 4331166 [PPP1C], 4340228 [PPP1C], 4345748 [PPP1C]) + 4351607 [SSU72].
4323885 [SYMPK]/4344390 [SYMPK] binds the complex of 4334149 [CSTF1] + 4341950 [CSTF2]/4349923 [CSTF2] + 4352587 [CSTF3].
4325826 [MSI] group (4325826 [MSI], 4342307 [MSI], 4343740 [MSI], 4348867 [MSI], 4350986 [MSI]) binds P0651G05.3 group (P0651G05.3, 4332428 [PABPC], 4336331 [PABPC], 4337438 [PABPC], 4341408 [PABPC], 4345242 [PABPC], 4346409 [PABPC]).
4326511 [ETF1] group (4326511 [ETF1], 4333840 [ETF1], 4338603 [ETF1], 4343757 [ETF1]) binds the complex of 4343292 [UPF1] + 4330058 [UPF2] + 4335928 [UPF3].
The complex of 4343292 [UPF1] + 4330058 [UPF2] + 4335928 [UPF3] binds 4329282 [ERF3]/4335338 [ERF3].
4329282 [ERF3]/4335338 [ERF3] binds P0651G05.3 group.
4334045 [SMG1] binds PP2A3 group (PP2A3, PP2A2, PP2A1, OsJ_31490, 4331747 [PPP2C], 4346507 [PPP2R1], 4328580 [PPP2R3], 4337821 [PPP2R3], 4348893 [PPP2R3], 4323870 [PPP2R5], 4333730 [PPP2R5], 4334757 [PPP2R5], 4336207 [PPP2R5], 4337970 [PPP2R5], 4339558 [PPP2R5], 4342912 [PPP2R5], 4344549 [PPP2R5], 4347742 [PPP2R5]) and 4345227 [SMG7].
4334045 [SMG1] activates 4343292 [UPF1] by phosphorylation and binding.
4345227 [SMG7] binds 4343292 [UPF1].
4326095 [HBS1]/4336848 [HBS1]/4337409 [HBS1] binds 9269039 [PELO].

[Genes]
ABH1 (4332822): nuclear cap-binding protein subunit 1 [K12882]
CBP20 (4329963): nuclear cap-binding protein subunit 2 [K12883]
4335928: regulator of nonsense transcripts UPF3 isoform X1 [K14328]
OsY14b (4334528): rNA-binding protein Y14B [K12876]
OsY14a (4337757): rNA-binding protein Y14A [K12876]
MAGO1 (4344462): protein mago nashi homolog 1 isoform 1 [K12877]
MAGO2 (4351998): protein mago nashi homolog 2 [K12877]
EIF4A3A (4326580): eukaryotic initiation factor 4A-III homolog [K13025; EC 5.6.2.7]
eIF4A-III (4333273): eukaryotic initiation factor 4A-III homolog [K13025; EC 5.6.2.7]
4328127: histone deacetylase complex subunit SAP18 [K14324]
4333834: uncharacterized protein [K13114]
4332988: uncharacterized protein [K12875]
4343967: uncharacterized protein [K12875]
4325394: serine/arginine-rich splicing factor SR45 isoform X1 [K14325]
4337561: serine/arginine-rich splicing factor SR45 isoform X1 [K14325]
4332426: THO complex subunit 4A [K12881]
4340675: THO complex subunit 4D [K12881]
4342793: THO complex subunit 4A isoform X3 [K12881]
4345621: THO complex subunit 4D isoform X1 [K12881]
4349526: THO complex subunit 4A isoform X1 [K12881]
4351236: THO complex subunit 4A isoform X1 [K12881]
OJ1134F05.6 (4331680): dEAD-box ATP-dependent RNA helicase 38 [K18655; EC 5.6.2.7]
4329863: mRNA export factor GLE1 [K18723]
AIP1 (4326192): dEAD-box ATP-dependent RNA helicase 56 [K12812; EC 5.6.2.7]
AIP2 (4326193): dEAD-box ATP-dependent RNA helicase 15 [K12812; EC 5.6.2.7]
4332324: partner of Y14 and mago isoform X1 [K14294]
4332383: uncharacterized protein isoform X1 [K13171]
4350086: uncharacterized protein [K13917; EC 2.7.7.50, 3.6.1.74]
4351709: uncharacterized protein [K13917; EC 2.7.7.50, 3.6.1.74]
4330921: mRNA cap guanine-N7 methyltransferase 2 [K00565; EC 2.1.1.56]
OsJ_26261 (4344818): mRNA cap guanine-N7 methyltransferase 1 [K00565; EC 2.1.1.56]
4324412: transcription initiation factor TFIID subunit 15b [K13098]
4330785: polyadenylate-binding protein 2 isoform X1 [K14396]
4340509: polyadenylate-binding protein 2 [K14396]
4337444: pre-mRNA cleavage factor Im 25 kDa subunit 2 [K14397]
4345502: pre-mRNA cleavage factor Im 25 kDa subunit 1 [K14397]
4345901: uncharacterized protein [K14398]
4347363: uncharacterized protein [K14398]
107275815: nuclear poly(A) polymerase 4 [K14376; EC 2.7.7.19]
4328790: nuclear poly(A) polymerase 4 [K14376; EC 2.7.7.19]
4340886: nuclear poly(A) polymerase 1 [K14376; EC 2.7.7.19]
4344356: nuclear poly(A) polymerase 3 [K14376; EC 2.7.7.19]
9268632: nuclear poly(A) polymerase 4 isoform X2 [K14376; EC 2.7.7.19]
9272301: nuclear poly(A) polymerase 3 [K14376; EC 2.7.7.19]
P0027A02.1 (4328733): protein CLP1 homolog [K14399; EC 2.7.1.78]
4344833: polyadenylation and cleavage factor homolog 4 [K14400]
4347878: polyadenylation and cleavage factor homolog 4 [K14400]
9266269: probable cleavage and polyadenylation specificity factor subunit 1 isoform X1 [K14401]
4347905: cleavage and polyadenylation specificity factor subunit 2 [K14402]
4334816: cleavage and polyadenylation specificity factor subunit 3-I [K14403; EC 3.1.27.-]
OsC3H45 (4341840): zinc finger CCCH domain-containing protein 45 [K14404]
4325772: flowering time control protein FY [K15542]
4339488: protein ANTHESIS POMOTING FACTOR 1 [K14962]
4343770: protein ANTHESIS POMOTING FACTOR 1 [K14962]
4326473: serine/threonine-protein phosphatase PP1 [K06269; EC 3.1.3.16]
4331166: serine/threonine-protein phosphatase PP1 [K06269; EC 3.1.3.16]
OJ1364E02.17 (4332369): serine/threonine-protein phosphatase PP1 [K06269; EC 3.1.3.16]
4340228: serine/threonine-protein phosphatase PP1 [K06269; EC 3.1.3.16]
4345748: serine/threonine-protein phosphatase PP1-like [K06269; EC 3.1.3.16]
4351607: uncharacterized protein [K15544; EC 3.1.3.16]
4334149: cleavage stimulation factor subunit 50 [K14406]
4341950: cleavage stimulating factor 64 [K14407]
4349923: cleavage stimulating factor 64 [K14407]
4352587: cleavage stimulation factor subunit 77 [K14408]
4323885: uncharacterized protein isoform X1 [K06100]
4344390: uncharacterized protein isoform X1 [K06100]
4325826: heterogeneous nuclear ribonucleoprotein 1 [K14411]
4342307: heterogeneous nuclear ribonucleoprotein 1 [K14411]
4343740: heterogeneous nuclear ribonucleoprotein 1 [K14411]
4348867: heterogeneous nuclear ribonucleoprotein 1 [K14411]
4350986: heterogeneous nuclear ribonucleoprotein 1 [K14411]
4332428: polyadenylate-binding protein 7 [K13126]
4336331: polyadenylate-binding protein 2 [K13126]
4337438: uncharacterized protein isoform X1 [K13126]
4341408: polyadenylate-binding protein 5 [K13126]
4345242: polyadenylate-binding protein 2 [K13126]
4346409: polyadenylate-binding protein 2 [K13126]
4326511: eukaryotic peptide chain release factor subunit 1-3 [K03265]
4333840: eukaryotic peptide chain release factor subunit 1-3 [K03265]
4338603: eukaryotic peptide chain release factor subunit 1-2 [K03265]
4343757: eukaryotic peptide chain release factor subunit 1-3 [K03265]
4329282: uncharacterized protein isoform X1 [K03267]
4335338: uncharacterized protein [K03267]
4343292: regulator of nonsense transcripts 1 homolog isoform X1 [K14326; EC 5.6.2.5, 5.6.2.3]
4330058: regulator of nonsense transcripts UPF2 [K14327]
4334045: uncharacterized protein isoform X1 [K08873; EC 2.7.11.1]
4345227: nonsense-mediated mRNA decay factor SMG7 isoform X1 [K14409]
PP2A3 (4328734): serine/threonine-protein phosphatase PP2A-3 catalytic subunit [K04382; EC 3.1.3.16]
4331747: serine/threonine-protein phosphatase PP2A-4 catalytic subunit-like [K04382; EC 3.1.3.16]
PP2A2 (4334494): serine/threonine-protein phosphatase PP2A-2 catalytic subunit [K04382; EC 3.1.3.16]
PP2A1 (4341364): serine/threonine-protein phosphatase PP2A-1 catalytic subunit [K04382; EC 3.1.3.16]
OsJ_31490 (4348601): serine/threonine-protein phosphatase PP2A-4 catalytic subunit [K04382; EC 3.1.3.16]
4346507: serine/threonine-protein phosphatase 2A 65 kDa regulatory subunit [K03456]
4328769: serine/threonine protein phosphatase 2A 55 kDa regulatory subunit
4341313: serine/threonine protein phosphatase 2A 55 kDa regulatory subunit
9266142: serine/threonine protein phosphatase 2A 55 kDa regulatory subunit
9270873: serine/threonine protein phosphatase 2A 55 kDa regulatory subunit
4328580: serine/threonine protein phosphatase 2A regulatory subunit B''beta [K11583]
4337821: probable serine/threonine-protein phosphatase 2A regulatory subunit B'' subunit TON2 [K11583]
4348893: probable serine/threonine protein phosphatase 2A regulatory subunit B''delta [K11583]
4323870: serine/threonine protein phosphatase 2A 57 kDa regulatory subunit B' kappa isoform-like [K11584]
4333730: serine/threonine protein phosphatase 2A 57 kDa regulatory subunit B' beta isoform [K11584]
4334757: serine/threonine protein phosphatase 2A 57 kDa regulatory subunit B' theta isoform [K11584]
4336207: serine/threonine protein phosphatase 2A 57 kDa regulatory subunit B' theta isoform [K11584]
4337970: serine/threonine protein phosphatase 2A 57 kDa regulatory subunit B' kappa isoform-like [K11584]
4339558: serine/threonine protein phosphatase 2A 57 kDa regulatory subunit B' kappa isoform-like [K11584]
4342912: serine/threonine protein phosphatase 2A 57 kDa regulatory subunit B' theta isoform [K11584]
4344549: serine/threonine protein phosphatase 2A 57 kDa regulatory subunit B' theta isoform [K11584]
4347742: serine/threonine protein phosphatase 2A 57 kDa regulatory subunit B' alpha isoform [K11584]
4326095: uncharacterized protein isoform X1 [K14416]
4336848: uncharacterized protein isoform X1 [K14416]
4337409: uncharacterized protein isoform X5 [K14416]
9269039: protein PELOTA 1 isoform X1 [K06965]
P0651G05.3 (4346605): 30S ribosomal protein 2, chloroplastic [K13126]
